Pyridoxal 5'-phosphate salvage in Pukyongiella litopenaei

Class: Cofactor metabolism. Proteins placed by automatic annotation (unreviewed entries).

Sub-pathway: pyridoxal 5'-phosphate from pyridoxine 5'-phosphate
Step 1 of 1: pyridoxal 5'-phosphate synthase (EC 1.4.3.5). Genes: pdxH (C6Y53_17145, A0A2S0MTP2)
  pyridoxine 5'-phosphate + O2 = pyridoxal 5'-phosphate + H2O2 [RHEA:15149]
  pyridoxamine 5'-phosphate + O2 + H2O = pyridoxal 5'-phosphate + H2O2 + NH4(+) [RHEA:15817]
